5-phospho-alpha-D-ribose 1-diphosphate biosynthesis in Sphingopyxis bauzanensis

Class: Metabolic intermediate biosynthesis. Proteins placed by automatic annotation (unreviewed entries).

Sub-pathway: 5-phospho-alpha-D-ribose 1-diphosphate from D-ribose 5-phosphate (route I)
Step 1 of 1: ribose-phosphate diphosphokinase (EC 2.7.6.1). Genes: prs (CDQ92_02540, A0A246K0L6)
  D-ribose 5-phosphate + ATP = 5-phospho-alpha-D-ribose 1-diphosphate + AMP + H(+) [RHEA:15609]
